Pathway: Polyketide sugar unit biosynthesis - Roseburia faecis
KEGG pathway rfc00523
Organism: Roseburia faecis (Prokaryotes > Bacteria > Clostridia > Roseburia)
The steps and any description are KEGG's general ones. This genome's genes are matched to them by orthology.
Class: Metabolism > Metabolism of terpenoids and polyketides

dTDP-L-Rha biosynthesis, Glc-1P => dTDP-L-Rha (module M00793, complete in this genome)
(1) D-Glucose 1-phosphate => dTDP-glucose. dTTP + D-Glucose 1-phosphate <=> Diphosphate + dTDP-glucose (R02328, EC 2.7.7.24). Catalysed by glucose-1-phosphate thymidylyltransferase: rfbA (ACIRUI_13315).
(2) dTDP-glucose => dTDP-4-oxo-6-deoxy-D-glucose. dTDP-glucose <=> dTDP-4-oxo-6-deoxy-D-glucose + H2O (R06513, EC 4.2.1.46). Catalysed by dTDP-glucose 4,6-dehydratase: rfbB (ACIRUI_13305).
(3) dTDP-4-oxo-6-deoxy-D-glucose <=> dTDP-4-dehydro-beta-L-rhamnose (R06514, EC 5.1.3.13). Catalysed by dTDP-4-dehydrorhamnose 3,5-epimerase: rfbC (ACIRUI_13320).
(4) dTDP-4-dehydro-beta-L-rhamnose => dTDP-L-rhamnose. dTDP-L-rhamnose + NADP+ <=> dTDP-4-dehydro-beta-L-rhamnose + NADPH + H+ (R02777, EC 1.1.1.133). Catalysed by dTDP-4-dehydrorhamnose reductase: rfbD (ACIRUI_13310).

Modules complete in this genome
dTDP-L-Rha biosynthesis, Glc-1P => dTDP-L-Rha (M00793)
